Pathway: candesartan pharmacodynamics pathway
Species: Rattus rattus
Database: Rat Genome Database Pathway Ontology annotations
Description: The pathway of candesartan-target interaction and of the biochemical or physiological responses to drug. The drug is an antagonist of the angiotensin II receptor type 1. Genetic variations can cause differences in the response of the organism to the drug.
Identifier: PW:0002130
Parent terms: is a candesartan drug pathway
Evidence codes: ISO sequence orthology

Genes annotated directly (3):
- Agt (angiotensinogen): ISO from SMPDB
- Agtr1 (angiotensin II receptor type 1): ISO from SMPDB
- Ren (renin): ISO from SMPDB
